Organism: Gracilibacillus halophilus YIM-C55.5. Proteins placed by automatic annotation (unreviewed entries).

Sub-pathway: glutaryl-CoA from L-lysine
Step 6 of 6: dihydrolipoyllysine-residue succinyltransferase (EC 2.3.1.61). Genes: J416_13044 (N4WS72)
  N(6)-[(R)-dihydrolipoyl]-L-lysyl-[protein] + succinyl-CoA = N(6)-[(R)-S(8)-succinyldihydrolipoyl]-L-lysyl-[protein] + CoA [RHEA:15213]

Pathway: L-lysine degradation via saccharopine pathway (amino-acid degradation) in Gracilibacillus halophilus YIM-C55.5.
